# Caffeine metabolism - Cotesia typhae
KEGG pathway ctyp00232
Organism: Cotesia typhae (Eukaryotes > Animals > Insects > Hymenoptera)
Genes are placed on KEGG's reference pathway by orthology. The organism may not use every step.
Only part of this genome's gene assignments is listed here.
Class: Metabolism > Biosynthesis of other secondary metabolites

Reactions:
  1-Methylxanthine => 1-Methyluric acid. 1-Methylxanthine + H2O + Oxygen <=> 1-Methyluric acid + Hydrogen peroxide (R07942, EC 1.17.3.2). Catalysed by xanthine dehydrogenase/oxidase: 141524711, Ry (141537872).
  1,3,7-Trimethyluric acid => 3,6,8-Trimethylallantoin. 1,3,7-Trimethyluric acid + Oxygen + 2 H2O <=> 3,6,8-Trimethylallantoin + CO2 + Hydrogen peroxide (R07981, EC 1.7.3.3). Catalysed by urate oxidase: 141529636.
  1,7-Dimethylxanthine => 1,7-Dimethyluric acid. 1,7-Dimethylxanthine + Oxygen + H2O <=> 1,7-Dimethyluric acid + Hydrogen peroxide (R07977, EC 1.17.3.2). Catalysed by xanthine dehydrogenase/oxidase: 141524711, Ry.
  Theobromine => 3,7-Dimethyluric acid. Theobromine + H2O + Oxygen <=> 3,7-Dimethyluric acid + Hydrogen peroxide (R07978, EC 1.17.3.2). Catalysed by xanthine dehydrogenase/oxidase: 141524711, Ry.
  7-Methylxanthine => 7-Methyluric acid. 7-Methylxanthine + Oxygen + H2O <=> 7-Methyluric acid + Hydrogen peroxide (R07979, EC 1.17.3.2). Catalysed by xanthine dehydrogenase/oxidase: 141524711, Ry.
